Organism: Chenopodium quinoa
Source: MapMan bin assignment (PLAZA 5.0)

Genes assigned to this bin (2):
- LOC110705514 (glutamyl-tRNA(Gln) amidotransferase subunit C, chloroplastic/mitochondrial-like)
- LOC110740232 (glutamyl-tRNA(Gln) amidotransferase subunit C, chloroplastic/mitochondrial-like)

MapMan bin: Protein biosynthesis > aminoacyl-tRNA synthetase activities > glutamyl-tRNA-dependent amidotransferase complex > component GatC
Identifier: 17.2.8.3
Parent bin: Protein biosynthesis > aminoacyl-tRNA synthetase activities > glutamyl-tRNA-dependent amidotransferase complex
